Protein export - Borrelia miyamotoi CT14D4
KEGG pathway bmiy03060
Organism: Borrelia miyamotoi CT14D4 (Prokaryotes > Bacteria > Spirochaetota > Borrelia)
Genes are placed on KEGG's reference pathway by orthology. The organism may not use every step.
Class: Genetic Information Processing > Folding, sorting and degradation

[Genes]
  RJ61_02455: preprotein translocase subunit SecY [K03076]
  RJ61_01895: preprotein translocase subunit SecE [K03073]
  RJ61_00255: preprotein translocase subunit SecG [K03075]
  RJ61_03195: preprotein translocase subunit SecD [K03072]
  RJ61_03200: preprotein translocase subunit SecF [K03074]
  RJ61_03190: membrane protein [K03210]
  RJ61_02150: insertase [K03217]
  secA (RJ61_00740): preprotein translocase subunit SecA [K03070; EC 7.4.2.8]
  RJ61_03405: signal recognition particle [K03106; EC 3.6.5.4]
  RJ61_00365: cell division protein FtsY [K03110]
  RJ61_00145: signal peptidase [K03100; EC 3.4.21.89]
  RJ61_00150: signal peptidase [K03100; EC 3.4.21.89]
  RJ61_01285: signal peptidase [K03100; EC 3.4.21.89]
  lspA (RJ61_02315): signal peptidase II [K03101; EC 3.4.23.36]
